Menaquinone biosynthesis in Bacillus thuringiensis

Class: Quinol/quinone metabolism. Proteins placed by automatic annotation (unreviewed entries).

Sub-pathway: menaquinol from 1,4-dihydroxy-2-naphthoate
Step 1 of 2: 1,4-dihydroxy-2-naphthoate polyprenyltransferase (EC 2.5.1.74). Genes: menA (CAB88_25050, A0A0Q0RAV1), menA (CAB88_15895, A0A1W6WPH4)
  an all-trans-polyprenyl diphosphate + 1,4-dihydroxy-2-naphthoate + H(+) = a 2-demethylmenaquinol + CO2 + diphosphate [RHEA:26478]
Step 2 of 2: demethylmenaquinone methyltransferase (EC 2.1.1.163). Genes: menG (CAB88_07200, A0A0K0Q9Z7)
  a 2-demethylmenaquinol + S-adenosyl-L-methionine = a menaquinol + S-adenosyl-L-homocysteine + H(+) [RHEA:42640]

Not placed at a step:
Member: o-succinylbenzoate synthase (EC 4.2.1.113). Genes: menC (CAB88_25020, A0A1W6WU98)
  (1R,6R)-6-hydroxy-2-succinyl-cyclohexa-2,4-diene-1-carboxylate = 2-succinylbenzoate + H2O [RHEA:10196]
Member: o-succinylbenzoate--CoA ligase (EC 6.2.1.26). Genes: menE (CAB88_25025, A0A1W6WVA0)
  2-succinylbenzoate + ATP + CoA = 2-succinylbenzoyl-CoA + AMP + diphosphate [RHEA:17009]
Member: 2-succinyl-5-enolpyruvyl-6-hydroxy-3-cyclohexene-1-carboxylic-acid synthase (EC 2.2.1.9). Genes: menD (CAB88_25040, A0A1B1LDH1)
  isochorismate + 2-oxoglutarate + H(+) = 5-enolpyruvoyl-6-hydroxy-2-succinyl-cyclohex-3-ene-1-carboxylate + CO2 [RHEA:25593]
Member: 2-succinyl-6-hydroxy-2,4-cyclohexadiene-1-carboxylate synthase (EC 4.2.99.20). Genes: menH (CAB88_25035, A0A1W6WUD0)
  5-enolpyruvoyl-6-hydroxy-2-succinyl-cyclohex-3-ene-1-carboxylate = (1R,6R)-6-hydroxy-2-succinyl-cyclohexa-2,4-diene-1-carboxylate + pyruvate [RHEA:25597]
Member: 1,4-dihydroxy-2-naphthoyl-CoA synthase (EC 4.1.3.36). Genes: menB (CAB88_25030, A0A1B1LDH6)
  2-succinylbenzoyl-CoA + H(+) = 1,4-dihydroxy-2-naphthoyl-CoA + H2O [RHEA:26562]
